Galactose metabolism in Candidatus Velamenicoccus archaeovorus

Class: Carbohydrate metabolism. Proteins placed by automatic annotation (unreviewed entries).

Other members. Genes: BU251_04250 (A0A410P484)
